Lipoprotein biosynthesis (N-acyl transfer) in Commensalibacter intestini

Class: Protein modification. Proteins placed by automatic annotation (unreviewed entries).

Member: apolipoprotein N-acyltransferase (EC 2.3.1.269). Genes: lnt (HK18_00720, A0A251ZTB6)
  N-terminal S-1,2-diacyl-sn-glyceryl-L-cysteinyl-[lipoprotein] + a glycerophospholipid = N-acyl-S-1,2-diacyl-sn-glyceryl-L-cysteinyl-[lipoprotein] + a 2-acyl-sn-glycero-3-phospholipid + H(+) [RHEA:48228]
